MapMan bin: Photosynthesis > photophosphorylation > Cytb6/f to PS-I electron carriers
Species: Vaccinium macrocarpon
Database: MapMan bin assignment (PLAZA 5.0)
Identifier: 1.1.3
Parent bin: Photosynthesis > photophosphorylation
Child terms with annotated genes: Photosynthesis > photophosphorylation > Cytb6/f to PS-I electron carriers > cytochrome hemoprotein (Cytc6a) (1)

Photosynthesis > photophosphorylation > Cytb6/f to PS-I electron carriers > cytochrome hemoprotein (Cytc6a) (1):
vmacro03514
